EMBL GEMs Corynebacterium doosanense CAU 212 DSM 45436: Glycerophospholipid metabolism
Organism: Corynebacterium doosanense CAU 212 DSM 45436
98 reactions and 10 genes.
The model file names no subsystems; reactions are grouped by the subsystem or pathway that their identifiers have in BiGG, VMH, KEGG or MetaCyc, so a group may be only a fragment of its pathway.

1. 2-acyl-glycerophospho-ethanolamine acyltransferase (n-C16:0), EC 2.3.1.40
   2-Acyl-sn-glycero-3-phosphoethanolamine (n-C16:0) + ATP + Hexadecanoate (n-C16:0) → AMP + Phosphatidylethanolamine (dihexadecanoyl, n-C16:0) + Diphosphate  (cytosol)
   Genes: WP_018020719.1

2. Acyl-(acyl carrier protein):phosphate acyltransferase (C12:0)
   Dodecanoyl-ACP (n-C12:0ACP) + H+ + Phosphate → Acyl carrier protein + Dodecanoly-phosphate (n-C12:0)  (cytosol)

3. Acylphosphatase (C12:0)
   Dodecanoly-phosphate (n-C12:0) + H2O → Dodecanoate (n-C12:0) + 2 H+ + Phosphate  (cytosol)
   Genes: WP_018020951.1

4. 2-acyl-glycerophospho-ethanolamine acyltransferase (n-C12:0)
   2-Acyl-sn-glycero-3-phosphoethanolamine (n-C12:0) + ATP + Dodecanoate (n-C12:0) → AMP + Phosphatidylethanolamine (didodecanoyl, n-C12:0) + Diphosphate  (cytosol)
   Genes: WP_018020719.1

5. Acyl-(acyl carrier protein):phosphate acyltransferase (C14:0)
   H+ + Myristoyl-ACP (n-C14:0ACP) + Phosphate → Acyl carrier protein + Tetradecanoyl-phosphate (n-C14:0)  (cytosol)

6. Acylphosphatase (C14:0)
   H2O + Tetradecanoyl-phosphate (n-C14:0) → 2 H+ + Phosphate + Tetradecanoate (n-C14:0)  (cytosol)
   Genes: WP_018020951.1

7. 2-acyl-glycerophospho-ethanolamine acyltransferase (n-C14:0)
   2-Acyl-sn-glycero-3-phosphoethanolamine (n-C14:0) + ATP + Tetradecanoate (n-C14:0) → AMP + Phosphatidylethanolamine (ditetradecanoyl, n-C14:0) + Diphosphate  (cytosol)
   Genes: WP_018020719.1

8. Acyl-(acyl carrier protein):phosphate acyltransferase (C14:1)
   H+ + Phosphate + Cis-tetradec-7-enoyl-[acyl-carrier protein] (n-C14:1) → Acyl carrier protein + Tetradecanoyl-phosphate (n-C14:1)  (cytosol)

9. Acylphosphatase (C14:1)
   H2O + Tetradecanoyl-phosphate (n-C14:1) → 2 H+ + Phosphate + Tetradecenoate (n-C14:1)  (cytosol)
   Genes: WP_018020951.1

10. 2-acyl-glycerophospho-ethanolamine acyltransferase (n-C14:1)
   2-Acyl-sn-glycero-3-phosphoethanolamine (n-C14:1) + ATP + Tetradecenoate (n-C14:1) → AMP + Phosphatidylethanolamine (ditetradec-7-enoyl, n-C14:1) + Diphosphate  (cytosol)
   Genes: WP_018020719.1

11. Acyl-(acyl carrier protein):phosphate acyltransferase (C16:1)
   H+ + Cis-hexadec-9-enoyl-[acyl-carrier protein] (n-C16:1) + Phosphate → Acyl carrier protein + Hexadecanoyl-phosphate (n-C16:1)  (cytosol)

12. Acylphosphatase (C16:1)
   H2O + Hexadecanoyl-phosphate (n-C16:1) → 2 H+ + Hexadecenoate (n-C16:1) + Phosphate  (cytosol)
   Genes: WP_018020951.1

13. 2-acyl-glycerophospho-ethanolamine acyltransferase (n-C16:1)
   2-Acyl-sn-glycero-3-phosphoethanolamine (n-C16:1) + ATP + Hexadecenoate (n-C16:1) → AMP + Phosphatidylethanolamine (dihexadec-9enoyl, n-C16:1) + Diphosphate  (cytosol)
   Genes: WP_018020719.1

14. Acyl-(acyl carrier protein):phosphate acyltransferase (C18:0)
   H+ + Octadecanoyl-ACP (n-C18:0ACP) + Phosphate → Acyl carrier protein + Octadecanoyl-phosphate (n-C18:0)  (cytosol)

15. Acylphosphatase (C18:0)
   H2O + Octadecanoyl-phosphate (n-C18:0) → 2 H+ + Octadecanoate (n-C18:0) + Phosphate  (cytosol)
   Genes: WP_018020951.1

16. 2-acyl-glycerophospho-ethanolamine acyltransferase (n-C18:0), EC 2.3.1.40
   2-Acyl-sn-glycero-3-phosphoethanolamine (n-C18:0) + ATP + Octadecanoate (n-C18:0) → AMP + Phosphatidylethanolamine (dioctadecanoyl, n-C18:0) + Diphosphate  (cytosol)
   Genes: WP_018020719.1

17. Acyl-(acyl carrier protein):phosphate acyltransferase (C18:1)
   H+ + Cis-octadec-11-enoyl-[acyl-carrier protein] (n-C18:1) + Phosphate → Acyl carrier protein + Octadecanoyl-phosphate (n-C18:1)  (cytosol)

18. Acylphosphatase (C18:1)
   H2O + Octadecanoyl-phosphate (n-C18:1) → 2 H+ + Octadecenoate (n-C18:1) + Phosphate  (cytosol)
   Genes: WP_018020951.1

19. 2-acyl-glycerophospho-ethanolamine acyltransferase (n-C18:1)
   2-Acyl-sn-glycero-3-phosphoethanolamine (n-C18:1) + ATP + Octadecenoate (n-C18:1) → AMP + Phosphatidylethanolamine (dioctadec-11-enoyl, n-C18:1) + Diphosphate  (cytosol)
   Genes: WP_018020719.1

20. Glycerophosphodiester phosphodiesterase (Glycerophosphoethanolamine), EC 3.1.4.46
   Sn-Glycero-3-phosphoethanolamine + H2O → Ethanolamine + Glycerol 3-phosphate + H+  (cytosol)
   Genes: WP_018022019.1

21. Glycerol-3-phosphate acyltransferase (C16:0), EC 2.3.1.15
   Glycerol 3-phosphate + Palmitoyl-ACP (n-C16:0ACP) → 1-hexadecanoyl-sn-glycerol 3-phosphate + Acyl carrier protein  (cytosol)

22. 1-hexadecanoyl-sn-glycerol 3-phosphate O-acyltransferase (n-C16:0), EC 2.3.1.51
   1-hexadecanoyl-sn-glycerol 3-phosphate + Palmitoyl-ACP (n-C16:0ACP) → Acyl carrier protein + 1,2-dihexadecanoyl-sn-glycerol 3-phosphate  (cytosol)
   Genes: WP_018020849.1

23. CDP-diacylglycerol synthetase (n-C16:0), EC 2.7.7.41
   CTP + H+ + 1,2-dihexadecanoyl-sn-glycerol 3-phosphate → CDP-1,2-dihexadecanoylglycerol + Diphosphate  (cytosol)
   Genes: WP_018020982.1 or WP_018021012.1

24. Phosphatidylglycerol synthase (n-C16:0), EC 2.7.8.5
   CDP-1,2-dihexadecanoylglycerol + Glycerol 3-phosphate → CMP + H+ + Phosphatidylglycerophosphate (dihexadecanoyl, n-C16:0)  (cytosol)
   Genes: WP_018021032.1

25. Phosphatidylglycerol phosphate phosphatase (n-C16:0), EC 3.1.3.27
   H2O + Phosphatidylglycerophosphate (dihexadecanoyl, n-C16:0) → Phosphatidylglycerol (dihexadecanoyl, n-C16:0) + Phosphate  (cytosol)
   Genes: WP_081610357.1

26. Phosphatidate phosphatase (n-C16:0), EC 3.1.3.4
   H2O + 1,2-dihexadecanoyl-sn-glycerol 3-phosphate → 1,2-Diacyl-sn-glycerol (dihexadecanoyl, n-C16:0) + Phosphate  (cytosol)
   Genes: WP_081610357.1

27. Diacylglycerol kinase (n-C16:0), EC 2.7.1.107
   1,2-Diacyl-sn-glycerol (dihexadecanoyl, n-C16:0) + ATP → ADP + H+ + 1,2-dihexadecanoyl-sn-glycerol 3-phosphate  (cytosol)

28. Glycerol-3-phosphate dehydrogenase (NAD), EC 1.1.1.94
   Glycerol 3-phosphate + NAD+ ⇌ Dihydroxyacetone phosphate + H+ + NADH  (cytosol)
   Genes: WP_018022511.1

29. Phosphatidylglycerol synthase (n-C12:0), EC 2.7.8.5
   CDP-1,2-didodecanoylglycerol + Glycerol 3-phosphate → CMP + H+ + Phosphatidylglycerophosphate (didodecanoyl, n-C12:0)  (cytosol)

30. Phosphatidylglycerol phosphate phosphatase (n-C14:0), EC 3.1.3.27
   H2O + Phosphatidylglycerophosphate (didodecanoyl, n-C12:0) → Phosphatidylglycerol (didodecanoyl, n-C12:0) + Phosphate  (cytosol)
   Genes: WP_081610357.1

31. Phosphatidylglycerol synthase (n-C14:0)
   CDP-1,2-ditetradecanoylglycerol + Glycerol 3-phosphate → CMP + H+ + Phosphatidylglycerophosphate (ditetradecanoyl, n-C14:0)  (cytosol)

32. Phosphatidylglycerol phosphate phosphatase (n-C14:0)
   H2O + Phosphatidylglycerophosphate (ditetradecanoyl, n-C14:0) → Phosphatidylglycerol (ditetradecanoyl, n-C14:0) + Phosphate  (cytosol)
   Genes: WP_081610357.1

33. Phosphatidylglycerol synthase (n-C14:1)
   CDP-1,2-ditetradec-7-enoylglycerol + Glycerol 3-phosphate → CMP + H+ + Phosphatidylglycerophosphate (ditetradec-7-enoyl, n-C14:1)  (cytosol)

34. Phosphatidylglycerol phosphate phosphatase (n-C14:1)
   H2O + Phosphatidylglycerophosphate (ditetradec-7-enoyl, n-C14:1) → Phosphatidylglycerol (ditetradec-7-enoyl, n-C14:1) + Phosphate  (cytosol)
   Genes: WP_081610357.1

35. Phosphatidylglycerol synthase (n-C16:1), EC 2.7.8.5
   CDP-1,2-dihexadec-9-enoylglycerol + Glycerol 3-phosphate → CMP + H+ + Phosphatidylglycerophosphate (dihexadec-9-enoyl, n-C16:1)  (cytosol)

36. Phosphatidylglycerol phosphate phosphatase (n-C16:1), EC 3.1.3.27
   H2O + Phosphatidylglycerophosphate (dihexadec-9-enoyl, n-C16:1) → Phosphatidylglycerol (dihexadec-9-enoyl, n-C16:1) + Phosphate  (cytosol)
   Genes: WP_081610357.1

37. Phosphatidylglycerol synthase (n-C18:0), EC 2.7.8.5
   CDP-1,2-dioctadecanoylglycerol + Glycerol 3-phosphate → CMP + H+ + Phosphatidylglycerophosphate (dioctadecanoyl, n-C18:0)  (cytosol)

38. Phosphatidylglycerol phosphate phosphatase (n-C18:0), EC 3.1.3.27
   H2O + Phosphatidylglycerophosphate (dioctadecanoyl, n-C18:0) → Phosphatidylglycerol (dioctadecanoyl, n-C18:0) + Phosphate  (cytosol)
   Genes: WP_081610357.1

39. Phosphatidylglycerol synthase (n-C18:1), EC 2.7.8.5
   CDP-1,2-dioctadec-11-enoylglycerol + Glycerol 3-phosphate → CMP + H+ + Phosphatidylglycerophosphate (dioctadec-11-enoyl, n-C18:1)  (cytosol)

40. Phosphatidylglycerol phosphate phosphatase (n-C18:1), EC 3.1.3.27
   H2O + Phosphatidylglycerophosphate (dioctadec-11-enoyl, n-C18:1) → Phosphatidylglycerol (dioctadec-11-enoyl, n-C18:1) + Phosphate  (cytosol)
   Genes: WP_081610357.1

41. Phosphatidylglycerol phosphate phosphatase (periplasm, n-C14:0), EC 3.1.3.27
   H2O + Phosphatidylglycerophosphate (didodecanoyl, n-C12:0) → Phosphatidylglycerol (didodecanoyl, n-C12:0) + Phosphate  (periplasm)
   Genes: WP_081610357.1

42. Cardiolipin synthase (periplasmic, n-C12:0)
   2 Phosphatidylglycerol (didodecanoyl, n-C12:0) ⇌ Cardiolipin (tetradodecanoyl, n-C12:0) + Glycerol  (periplasm)
   Genes: WP_018022779.1

43. Cardiolipin hydrolase (periplasm, n-C12:0)
   Cardiolipin (tetradodecanoyl, n-C12:0) + H2O → H+ + 1,2-didodecanoyl-sn-glycerol 3-phosphate + Phosphatidylglycerol (didodecanoyl, n-C12:0)  (periplasm)

44. Phosphatidate phosphatase (periplasmic, n-C12:0)
   H2O + 1,2-didodecanoyl-sn-glycerol 3-phosphate → 1,2-Diacyl-sn-glycerol (didodecanoyl, n-C12:0) + Phosphate  (periplasm)
   Genes: WP_081610357.1

45. Cardiolipin synthase (periplasmic, n-C14:0)
   2 Phosphatidylglycerol (ditetradecanoyl, n-C14:0) ⇌ Cardiolipin (tetratetradecanoyl, n-C14:0) + Glycerol  (periplasm)
   Genes: WP_018022779.1

46. Cardiolipin hydrolase (periplasm, n-C14:0)
   Cardiolipin (tetratetradecanoyl, n-C14:0) + H2O → H+ + 1,2-ditetradecanoyl-sn-glycerol 3-phosphate + Phosphatidylglycerol (ditetradecanoyl, n-C14:0)  (periplasm)

47. Phosphatidate phosphatase (periplasmic, n-C14:0)
   H2O + 1,2-ditetradecanoyl-sn-glycerol 3-phosphate → 1,2-Diacyl-sn-glycerol (ditetradecanoyl, n-C14:0) + Phosphate  (periplasm)
   Genes: WP_081610357.1

48. Cardiolipin synthase (periplasmic, n-C14:1)
   2 Phosphatidylglycerol (ditetradec-7-enoyl, n-C14:1) ⇌ Cardiolipin (tetratetradec-7-enoyl, n-C14:1) + Glycerol  (periplasm)
   Genes: WP_018022779.1

49. Cardiolipin hydrolase (periplasm, n-C14:1)
   Cardiolipin (tetratetradec-7-enoyl, n-C14:1) + H2O → H+ + 1,2-ditetradec-7-enoyl-sn-glycerol 3-phosphate + Phosphatidylglycerol (ditetradec-7-enoyl, n-C14:1)  (periplasm)

50. Phosphatidate phosphatase (periplasmic, n-C14:1)
   H2O + 1,2-ditetradec-7-enoyl-sn-glycerol 3-phosphate → 1,2-Diacyl-sn-glycerol (ditetradec-7-enoyl, n-C14:1) + Phosphate  (periplasm)
   Genes: WP_081610357.1

51. Cardiolipin synthase (periplasmic, n-C16:0)
   2 Phosphatidylglycerol (dihexadecanoyl, n-C16:0) ⇌ Cardiolipin (tetrahexadecanoyl, n-C16:0) + Glycerol  (periplasm)
   Genes: WP_018022779.1

52. Cardiolipin hydrolase (periplasm, n-C16:0)
   Cardiolipin (tetrahexadecanoyl, n-C16:0) + H2O → H+ + 1,2-dihexadecanoyl-sn-glycerol 3-phosphate + Phosphatidylglycerol (dihexadecanoyl, n-C16:0)  (periplasm)

53. Phosphatidate phosphatase (periplasmic, n-C16:0), EC 3.1.3.4
   H2O + 1,2-dihexadecanoyl-sn-glycerol 3-phosphate → 1,2-Diacyl-sn-glycerol (dihexadecanoyl, n-C16:0) + Phosphate  (periplasm)
   Genes: WP_081610357.1

54. Phospholipase A2 (phosphatidate, n-C16:0) (periplasm), EC 3.1.1.4
   H2O + 1,2-dihexadecanoyl-sn-glycerol 3-phosphate → 1-hexadecanoyl-sn-glycerol 3-phosphate + H+ + Hexadecanoate (n-C16:0)  (periplasm)

55. Lysophospholipase L1 (2-acylglycerophosphotidate, n-C16:0) (periplasm), EC 3.1.1.5
   1-hexadecanoyl-sn-glycerol 3-phosphate + H2O → Glycerol 3-phosphate + H+ + Hexadecanoate (n-C16:0)  (periplasm)

56. Cardiolipin synthase (periplasmic, n-C16:1)
   2 Phosphatidylglycerol (dihexadec-9-enoyl, n-C16:1) ⇌ Cardiolipin (tetrahexadec-9-enoyl, n-C16:1) + Glycerol  (periplasm)
   Genes: WP_018022779.1

57. Cardiolipin hydrolase (periplasm, n-C16:1)
   Cardiolipin (tetrahexadec-9-enoyl, n-C16:1) + H2O → H+ + 1,2-dihexadec-9-enoyl-sn-glycerol 3-phosphate + Phosphatidylglycerol (dihexadec-9-enoyl, n-C16:1)  (periplasm)

58. Phosphatidate phosphatase (periplasmic, n-C16:1)
   H2O + 1,2-dihexadec-9-enoyl-sn-glycerol 3-phosphate → 1,2-Diacyl-sn-glycerol (dihexadec-9-enoyl, n-C16:1) + Phosphate  (periplasm)
   Genes: WP_081610357.1

59. Cardiolipin synthase (periplasmic, n-C18:0)
   2 Phosphatidylglycerol (dioctadecanoyl, n-C18:0) ⇌ Cardiolipin (tetraoctadecanoyl, n-C18:0) + Glycerol  (periplasm)
   Genes: WP_018022779.1

60. Cardiolipin hydrolase (periplasm, n-C18:0)
   Cardiolipin (tetraoctadecanoyl, n-C18:0) + H2O → H+ + 1,2-dioctadecanoyl-sn-glycerol 3-phosphate + Phosphatidylglycerol (dioctadecanoyl, n-C18:0)  (periplasm)

61. Phosphatidate phosphatase (periplasmic, n-C18:0)
   H2O + 1,2-dioctadecanoyl-sn-glycerol 3-phosphate → 1,2-Diacyl-sn-glycerol (dioctadecanoyl, n-C18:0) + Phosphate  (periplasm)
   Genes: WP_081610357.1

62. Cardiolipin synthase (periplasmic, n-C18:1)
   2 Phosphatidylglycerol (dioctadec-11-enoyl, n-C18:1) ⇌ Cardiolipin (tetraoctadec-11-enoyl, n-C18:1) + Glycerol  (periplasm)
   Genes: WP_018022779.1

63. Cardiolipin hydrolase (periplasm, n-C18:1)
   Cardiolipin (tetraoctadec-11-enoyl, n-C18:1) + H2O → H+ + 1,2-dioctadec-11-enoyl-sn-glycerol 3-phosphate + Phosphatidylglycerol (dioctadec-11-enoyl, n-C18:1)  (periplasm)

64. Phosphatidate phosphatase (periplasmic, n-C18:1)
   H2O + 1,2-dioctadec-11-enoyl-sn-glycerol 3-phosphate → 1,2-Diacyl-sn-glycerol (dioctadec-11-enoyl, n-C18:1) + Phosphate  (periplasm)
   Genes: WP_081610357.1

65. Phosphatidylglycerol phosphate phosphatase (periplasm, n-C14:0)
   H2O + Phosphatidylglycerophosphate (ditetradecanoyl, n-C14:0) → Phosphatidylglycerol (ditetradecanoyl, n-C14:0) + Phosphate  (periplasm)
   Genes: WP_081610357.1

66. Phosphatidylglycerol phosphate phosphatase (periplasm, n-C16:0), EC 3.1.3.27
   H2O + Phosphatidylglycerophosphate (dihexadecanoyl, n-C16:0) → Phosphatidylglycerol (dihexadecanoyl, n-C16:0) + Phosphate  (periplasm)
   Genes: WP_081610357.1

67. Phosphatidylglycerol phosphate phosphatase (periplasm, n-C16:1), EC 3.1.3.27
   H2O + Phosphatidylglycerophosphate (dihexadec-9-enoyl, n-C16:1) → Phosphatidylglycerol (dihexadec-9-enoyl, n-C16:1) + Phosphate  (periplasm)
   Genes: WP_081610357.1

68. Phosphatidylglycerol phosphate phosphatase (periplasm, n-C18:0), EC 3.1.3.27
   H2O + Phosphatidylglycerophosphate (dioctadecanoyl, n-C18:0) → Phosphatidylglycerol (dioctadecanoyl, n-C18:0) + Phosphate  (periplasm)
   Genes: WP_081610357.1

69. Phosphatidylglycerol phosphate phosphatase (periplasm, n-C18:1), EC 3.1.3.27
   H2O + Phosphatidylglycerophosphate (dioctadec-11-enoyl, n-C18:1) → Phosphatidylglycerol (dioctadec-11-enoyl, n-C18:1) + Phosphate  (periplasm)
   Genes: WP_081610357.1

70. Phospholipase A1 (phosphatidylethanolamine, n-C12:0) (periplasm)
   H2O + Phosphatidylethanolamine (didodecanoyl, n-C12:0) → 2-Acyl-sn-glycero-3-phosphoethanolamine (n-C12:0) + Dodecanoate (n-C12:0) + H+  (periplasm)

71. Phospholipase A1 (phosphatidylethanolamine, n-C14:0) (periplasm)
   H2O + Phosphatidylethanolamine (ditetradecanoyl, n-C14:0) → 2-Acyl-sn-glycero-3-phosphoethanolamine (n-C14:0) + H+ + Tetradecanoate (n-C14:0)  (periplasm)

72. Phospholipase A1 (phosphatidylethanolamine, n-C14:1) (periplasm)
   H2O + Phosphatidylethanolamine (ditetradec-7-enoyl, n-C14:1) → 2-Acyl-sn-glycero-3-phosphoethanolamine (n-C14:1) + H+ + Tetradecenoate (n-C14:1)  (periplasm)

73. Phospholipase A1 (phosphatidylethanolamine, n-C16:0) (periplasm), EC 3.1.1.32
   H2O + Phosphatidylethanolamine (dihexadecanoyl, n-C16:0) → 2-Acyl-sn-glycero-3-phosphoethanolamine (n-C16:0) + H+ + Hexadecanoate (n-C16:0)  (periplasm)

74. Phospholipase A1 (phosphatidylethanolamine, n-C16:1) (periplasm)
   H2O + Phosphatidylethanolamine (dihexadec-9enoyl, n-C16:1) → 2-Acyl-sn-glycero-3-phosphoethanolamine (n-C16:1) + H+ + Hexadecenoate (n-C16:1)  (periplasm)

75. Phospholipase A1 (phosphatidylethanolamine, n-C18:0) (periplasm), EC 3.1.1.32
   H2O + Phosphatidylethanolamine (dioctadecanoyl, n-C18:0) → 2-Acyl-sn-glycero-3-phosphoethanolamine (n-C18:0) + H+ + Octadecanoate (n-C18:0)  (periplasm)

76. Phospholipase A1 (phosphatidylethanolamine, n-C18:1) (periplasm)
   H2O + Phosphatidylethanolamine (dioctadec-11-enoyl, n-C18:1) → 2-Acyl-sn-glycero-3-phosphoethanolamine (n-C18:1) + H+ + Octadecenoate (n-C18:1)  (periplasm)

77. CDP-Diacylglycerol pyrophostatase (C16:0, C19:0)
   H2O + Cdp diacylglycerol (C16:0, C19:0) → CMP + 2 H+ + 1,2-sn-glycerol 3-phosphate  (cytosol)

78. CDP-diacylglycerol synthetase (C16:0, C19:0)
   CTP + H+ + 1,2-sn-glycerol 3-phosphate → Diphosphate + Cdp diacylglycerol (C16:0, C19:0)  (cytosol)
   Genes: WP_018020982.1

79. CDAPPA190
   H2O + Cdp diacylglycerol (C19:0, C19:0) → CMP + 2 H+ + 1,2-sn-glycerol 3-phosphate  (cytosol)

80. DASYN190190
   CTP + H+ + 1,2-sn-glycerol 3-phosphate → Diphosphate + Cdp diacylglycerol (C19:0, C19:0)  (cytosol)
   Genes: WP_018020982.1

81. Diacylglycerol kinase (n-C12:0)
   1,2-Diacyl-sn-glycerol (didodecanoyl, n-C12:0) + ATP → ADP + H+ + 1,2-didodecanoyl-sn-glycerol 3-phosphate  (cytosol)

82. CDP-diacylglycerol synthetase (n-C12:0), EC 2.7.7.41
   CTP + H+ + 1,2-didodecanoyl-sn-glycerol 3-phosphate → CDP-1,2-didodecanoylglycerol + Diphosphate  (cytosol)
   Genes: WP_018021012.1

83. Phosphatidate phosphatase (n-C12:0)
   H2O + 1,2-didodecanoyl-sn-glycerol 3-phosphate → 1,2-Diacyl-sn-glycerol (didodecanoyl, n-C12:0) + Phosphate  (cytosol)
   Genes: WP_081610357.1

84. Diacylglycerol kinase (n-C14:0)
   1,2-Diacyl-sn-glycerol (ditetradecanoyl, n-C14:0) + ATP → ADP + H+ + 1,2-ditetradecanoyl-sn-glycerol 3-phosphate  (cytosol)

85. CDP-diacylglycerol synthetase (n-C14:0), EC 2.7.7.41
   CTP + H+ + 1,2-ditetradecanoyl-sn-glycerol 3-phosphate → CDP-1,2-ditetradecanoylglycerol + Diphosphate  (cytosol)
   Genes: WP_018021012.1

86. Phosphatidate phosphatase (n-C14:0)
   H2O + 1,2-ditetradecanoyl-sn-glycerol 3-phosphate → 1,2-Diacyl-sn-glycerol (ditetradecanoyl, n-C14:0) + Phosphate  (cytosol)
   Genes: WP_081610357.1

87. Diacylglycerol kinase (n-C14:1)
   1,2-Diacyl-sn-glycerol (ditetradec-7-enoyl, n-C14:1) + ATP → ADP + H+ + 1,2-ditetradec-7-enoyl-sn-glycerol 3-phosphate  (cytosol)

88. CDP-diacylglycerol synthetase (n-C14:1), EC 2.7.7.41
   CTP + H+ + 1,2-ditetradec-7-enoyl-sn-glycerol 3-phosphate → CDP-1,2-ditetradec-7-enoylglycerol + Diphosphate  (cytosol)

89. Phosphatidate phosphatase (n-C14:1)
   H2O + 1,2-ditetradec-7-enoyl-sn-glycerol 3-phosphate → 1,2-Diacyl-sn-glycerol (ditetradec-7-enoyl, n-C14:1) + Phosphate  (cytosol)
   Genes: WP_081610357.1

90. Diacylglycerol kinase (n-C16:1)
   1,2-Diacyl-sn-glycerol (dihexadec-9-enoyl, n-C16:1) + ATP → ADP + H+ + 1,2-dihexadec-9-enoyl-sn-glycerol 3-phosphate  (cytosol)

91. CDP-diacylglycerol synthetase (n-C16:1), EC 2.7.7.41
   CTP + H+ + 1,2-dihexadec-9-enoyl-sn-glycerol 3-phosphate → CDP-1,2-dihexadec-9-enoylglycerol + Diphosphate  (cytosol)
   Genes: WP_018021012.1

92. Phosphatidate phosphatase (n-C16:1)
   H2O + 1,2-dihexadec-9-enoyl-sn-glycerol 3-phosphate → 1,2-Diacyl-sn-glycerol (dihexadec-9-enoyl, n-C16:1) + Phosphate  (cytosol)
   Genes: WP_081610357.1

93. Diacylglycerol kinase (n-C18:0)
   1,2-Diacyl-sn-glycerol (dioctadecanoyl, n-C18:0) + ATP → ADP + H+ + 1,2-dioctadecanoyl-sn-glycerol 3-phosphate  (cytosol)

94. CDP-diacylglycerol synthetase (n-C18:0), EC 2.7.7.41
   CTP + H+ + 1,2-dioctadecanoyl-sn-glycerol 3-phosphate → CDP-1,2-dioctadecanoylglycerol + Diphosphate  (cytosol)
   Genes: WP_018021012.1

95. Phosphatidate phosphatase (n-C18:0)
   H2O + 1,2-dioctadecanoyl-sn-glycerol 3-phosphate → 1,2-Diacyl-sn-glycerol (dioctadecanoyl, n-C18:0) + Phosphate  (cytosol)
   Genes: WP_081610357.1

96. Diacylglycerol kinase (n-C18:1)
   1,2-Diacyl-sn-glycerol (dioctadec-11-enoyl, n-C18:1) + ATP → ADP + H+ + 1,2-dioctadec-11-enoyl-sn-glycerol 3-phosphate  (cytosol)

97. CDP-diacylglycerol synthetase (n-C18:1), EC 2.7.7.41
   CTP + H+ + 1,2-dioctadec-11-enoyl-sn-glycerol 3-phosphate → CDP-1,2-dioctadec-11-enoylglycerol + Diphosphate  (cytosol)
   Genes: WP_018021012.1

98. Phosphatidate phosphatase (n-C18:1)
   H2O + 1,2-dioctadec-11-enoyl-sn-glycerol 3-phosphate → 1,2-Diacyl-sn-glycerol (dioctadec-11-enoyl, n-C18:1) + Phosphate  (cytosol)
   Genes: WP_081610357.1